Cell wall organisation > lignin > monolignol biosynthesis > p-coumaroyl shikimate/quinate 3'-hydroxylase (C3'H)
Eucalyptus grandis, MapMan bin assignment (PLAZA 5.0)

Identifier: 21.6.1.2
Parent bin: Cell wall organisation > lignin > monolignol biosynthesis

Genes assigned to this bin (4):
- Eucgr.A02185
- LOC104443731 (cytochrome P450 98A2)
- LOC104443755 (cytochrome P450 98A2)
- LOC104454510 (cytochrome P450 98A2)
